Organism: Ignavibacterium album JCM 16511. Proteins placed by automatic annotation (unreviewed entries).

Sub-pathway: L-seryl-tRNA(Sec) from L-serine and tRNA(Sec)
Step 1 of 1: serine--tRNA ligase (EC 6.1.1.11). Genes: serS (IALB_2642, I0AMY8)
  tRNA(Sec) + L-serine + ATP = L-seryl-tRNA(Sec) + AMP + diphosphate + H(+) [RHEA:42580]
  tRNA(Ser) + L-serine + ATP = L-seryl-tRNA(Ser) + AMP + diphosphate + H(+) [RHEA:12292]

Pathway: selenocysteinyl-tRNA(Sec) biosynthesis (aminoacyl-trna biosynthesis) in Ignavibacterium album JCM 16511.
